Organism: Salipaludibacillus aurantiacus. Proteins placed by automatic annotation (unreviewed entries).

Other members. Genes: efp (SAMN05518684_101384, A0A1H9PMD5)

Pathway: polypeptide chain elongation (protein biosynthesis) in Salipaludibacillus aurantiacus.
